Organism: Pygoscelis adeliae. Proteins placed by automatic annotation (unreviewed entries).

Sub-pathway: betaine aldehyde from choline (cytochrome c reductase route)
Step 1 of 1: choline dehydrogenase (EC 1.1.99.1). Genes: AS28_10144 (A0A093NQM5)
  choline + A = betaine aldehyde + AH2 [RHEA:17433]

Pathway: betaine biosynthesis via choline pathway (amine and polyamine biosynthesis) in Pygoscelis adeliae.
